CXCR5
Organism: Gallus gallus

Ligands in cell-cell communication lists:
- CXCL13: listed by ConnectomeDB2025; inferred from the human pair; PMID 9463416, 9486651